Response to iron deficiency

Organism: Trifolium pratense
Source: Plant Reactome R-TPR-9025714

Inferred computationally, by protein orthology, from the curated rice pathway; names of forms and residue numbers follow that pathway's proteins.

Part of: Inorganic nutrients metabolism
Sub-pathways:
- Mugineic acid biosynthesis (followed by: Iron uptake and transport in root vascular system)
- Iron uptake and transport in root vascular system

Participating genes (sub-pathways included) (16): LOC123885093, LOC123891065, LOC123894318, LOC123894529, LOC123894531, LOC123898269, LOC123902911, Tp57577_TGAC_v2_gene13472, Tp57577_TGAC_v2_gene13473, Tp57577_TGAC_v2_gene1661, Tp57577_TGAC_v2_gene2589, Tp57577_TGAC_v2_gene33647, Tp57577_TGAC_v2_gene5103, Tp57577_TGAC_v2_gene6856, Tp57577_TGAC_v2_gene6864, Tp57577_TGAC_v2_gene6900